3-deoxy-D-manno-octulosonate biosynthesis in Halomonas urumqiensis

Class: Carbohydrate biosynthesis. Proteins placed by automatic annotation (unreviewed entries).

Sub-pathway: 3-deoxy-D-manno-octulosonate from D-ribulose 5-phosphate
Step 2 of 3: 3-deoxy-8-phosphooctulonate synthase (EC 2.5.1.55). Genes: kdsA (C1H70_08740, A0A2N7UIZ8)
  D-arabinose 5-phosphate + phosphoenolpyruvate + H2O = 3-deoxy-alpha-D-manno-2-octulosonate-8-phosphate + phosphate [RHEA:14053]
